Lipid IV(A) biosynthesis in Methylobacillus flagellatus KT

Class: Glycolipid biosynthesis. Proteins placed by automatic annotation (unreviewed entries).

Sub-pathway: lipid IV(A) from (3R)-3-hydroxytetradecanoyl-[acyl-carrier-protein] and UDP-N-acetyl-alpha-D-glucosamine
Step 1 of 6: acyl-[acyl-carrier-protein]--UDP-N-acetylglucosamine O-acyltransferase (EC 2.3.1.129). Genes: lpxA (Mfla_1518, Q1H151)
  a (3R)-hydroxyacyl-[ACP] + UDP-N-acetyl-alpha-D-glucosamine = a UDP-3-O-[(3R)-3-hydroxyacyl]-N-acetyl-alpha-D-glucosamine + holo-[ACP] [RHEA:67812]
Step 4 of 6: UDP-2,3-diacylglucosamine diphosphatase (EC 3.6.1.54). Genes: lpxH (Mfla_0495, Q1H422)
  UDP-2-N,3-O-bis[(3R)-3-hydroxytetradecanoyl]-alpha-D-glucosamine + H2O = 2-N,3-O-bis[(3R)-3-hydroxytetradecanoyl]-alpha-D-glucosaminyl 1-phosphate + UMP + 2 H(+) [RHEA:25213]
